Organism: Sulfobacillus acidophilus DSM 10332. Proteins placed by automatic annotation (unreviewed entries).

Member: glycine hydroxymethyltransferase (EC 2.1.2.1). Genes: glyA (Sulac_1600, G8TYD3)
  (6R)-5,10-methylene-5,6,7,8-tetrahydrofolate + glycine + H2O = (6S)-5,6,7,8-tetrahydrofolate + L-serine [RHEA:15481]
Member: formate--tetrahydrofolate ligase (EC 6.3.4.3). Genes: fhs (Sulac_1932, G8U1A4)
  (6S)-5,6,7,8-tetrahydrofolate + formate + ATP = (6R)-10-formyltetrahydrofolate + ADP + phosphate [RHEA:20221]
Member: methylenetetrahydrofolate dehydrogenase (NADP(+)) (EC 1.5.1.5); methenyltetrahydrofolate cyclohydrolase (EC 3.5.4.9). Genes: folD (Sulac_1618, G8TYF1)
  (6R)-5,10-methylene-5,6,7,8-tetrahydrofolate + NADP(+) = (6R)-5,10-methenyltetrahydrofolate + NADPH [RHEA:22812]
  (6R)-5,10-methenyltetrahydrofolate + H2O = (6R)-10-formyltetrahydrofolate + H(+) [RHEA:23700]
Other members. Genes: Sulac_0951 (G8TSS6)

Pathway: tetrahydrofolate interconversion (one-carbon metabolism) in Sulfobacillus acidophilus DSM 10332.
